# Protein modification > ADP-ribosylation

Organism: Amborella trichopoda
Source: MapMan bin assignment (PLAZA 5.0)

Protein modification > ADP-ribosylation > protein ADP-ribosyltransferase (PARP) (3):
- ATR0706G118
- ATR0680G401
- ATR0680G113

Protein modification > ADP-ribosylation > poly(ADP-ribose) glycohydrolase (PARG) (1):
- ATR0743G113

Identifier: 18.5
Parent bin: Protein modification
Child terms with annotated genes: Protein modification > ADP-ribosylation > protein ADP-ribosyltransferase (PARP) (3); Protein modification > ADP-ribosylation > poly(ADP-ribose) glycohydrolase (PARG) (1)
